Glycine, serine, alanine, and threonine metabolism in Methyloprofundus sedimenti WF1
Subsystem of EMBL GEMs Methyloprofundus sedimenti WF1, a genome-scale metabolic model of Methyloprofundus sedimenti WF1. It holds 3 reactions and 3 genes.
The model file names no subsystems; reactions are grouped by the subsystem or pathway that their identifiers have in BiGG, VMH, KEGG or MetaCyc, so a group may be only a fragment of its pathway.

1. HSDx, EC 1.1.1.3
   L-Homoserine + Nicotinamide adenine dinucleotide <-> L-Aspartate 4-semialdehyde + H+ + Nicotinamide adenine dinucleotide - reduced  (cytosol)
   Genes: WP_080523390.1

2. L-allo-Threonine Aldolase (THRA2i), EC 4.1.2.5
   L-Allo-threonine -> Acetaldehyde + Glycine  (cytosol)
   Genes: WP_080521683.1 or WP_080524208.1

3. Threonine aldolase (THRAi), EC 4.1.2.5
   L-Threonine -> Acetaldehyde + Glycine  (cytosol)
   Genes: WP_080521683.1 or WP_080524208.1